A KEGG organism pathway
Organism: Polystyrenella longa (Prokaryotes > Bacteria > Planctomycetota > Polystyrenella)
Derived from the reference map by orthology, which does not show that the pathway is active here.
Only part of this genome's gene assignments is listed here.

Reaction sequence 1:
1) D-Glucose 1-phosphate => dTDP-glucose. dTTP + D-Glucose 1-phosphate <=> Diphosphate + dTDP-glucose (R02328, EC 2.7.7.24). Catalysed by glucose-1-phosphate thymidylyltransferase: rmlA (Pla110_36670).
2) dTDP-glucose => dTDP-4-oxo-6-deoxy-D-glucose. dTDP-glucose <=> dTDP-4-oxo-6-deoxy-D-glucose + H2O (R06513, EC 4.2.1.46). Catalysed by dTDP-glucose 4,6-dehydratase: rfbB_2 (Pla110_38560).
3) dTDP-4-oxo-6-deoxy-D-glucose <=> dTDP-4-dehydro-beta-L-rhamnose (R06514, EC 5.1.3.13). Catalysed by dTDP-4-dehydrorhamnose 3,5-epimerase: rmlC (Pla110_27920).
4) dTDP-4-dehydro-beta-L-rhamnose => dTDP-L-rhamnose. dTDP-L-rhamnose + NADP+ <=> dTDP-4-dehydro-beta-L-rhamnose + NADPH + H+ (R02777, EC 1.1.1.133). Catalysed by dTDP-4-dehydrorhamnose reductase: rmlD (Pla110_09600).

Further reactions:
  D-Glucose 1-phosphate <=> D-Glucose 6-phosphate (R08639, EC 5.4.2.2). Catalysed by phosphoglucomutase: pgcA (Pla110_36310).
  D-Glucose 6-phosphate <=> 1D-myo-Inositol 3-phosphate (R07324, EC 5.5.1.4). Catalysed by myo-inositol-1-phosphate synthase: Pla110_36290.
  1D-myo-Inositol 3-phosphate => myo-Inositol. 1D-myo-Inositol 3-phosphate + H2O <=> myo-Inositol + Orthophosphate (R01187, EC 3.1.3.25). Catalysed by myo-inositol-1(or 4)-monophosphatase: suhB (Pla110_14220).
  D-Glucose => D-Glucose 6-phosphate. ATP + D-Glucose <=> ADP + D-Glucose 6-phosphate (R00299, EC 2.7.1.2). Catalysed by glucokinase: glcK_1 (Pla110_00540), glcK_2 (Pla110_03910), glcK_3 (Pla110_26430).

This pathway is Streptomycin biosynthesis - Polystyrenella longa.
KEGG pathway plon00521
Class: Metabolism > Biosynthesis of other secondary metabolites

Streptomycin is an aminocyclitol-aminoglycoside antibiotic produced by Streptomyces griseus. Streptomycin consists of aminocyclitol (streptidine), 6-deoxyhexose (streptose), and N-methyl-L-glucosamine moieties, which are formed by independent biosynthetic pathways. All of the moieties are derived from D-glucose. The streptidine moiety is synthesized via myo-inositol, which is then oxidized at C-1 and transaminated to give scyllo-inosamine. After phosphorylation, the compound is transamidinated by arginine. The same procedure is repeated at the C-3 position. The streptose moiety is made from D-glucose via a dTDP-glucose pathway. The exact biosynthetic route for the N-methyl-L-glucosamine moiety is unknown, though the biosynthetic gene cluster have been proposed.

Modules complete in this genome:
  dTDP-L-Rha biosynthesis, Glc-1P => dTDP-L-Rha (M00793)
